# Biosynthesis of unsaturated fatty acids - Qipengyuania spongiae
KEGG pathway qsp01040
Organism: Qipengyuania spongiae (Prokaryotes > Bacteria > Alphaproteobacteria > Qipengyuania)
Derived from the reference map by orthology, which does not show that the pathway is active here.
Class: Metabolism > Lipid metabolism

Reactions
  Palmitoyl-CoA => Hexadecanoic acid. Palmitoyl-CoA + H2O <=> CoA + Hexadecanoic acid (R01274, EC 3.1.2.2, 3.1.2.20, 3.1.2.-). Catalysed by acyl-CoA thioesterase I: L1F33_07030; acyl-CoA thioesterase II: L1F33_09165; acyl-CoA thioesterase: L1F33_11565.
